Organism: Thellungiella parvula
Source: TparvulaCyc enzyme list, placed on PMN pathways by enzyme name (computationally predicted pathway/genome database)

Reactions in order:
1. IMP + H2O + NAD+ <=> XMP + NADH + H+ (EC 1.1.1.205)
   enzyme: inosine 5'-monophosphate dehydrogenase, encoded by TP1G14530, TP5G34520
2. XMP + H2O + L-glutamine + ATP => 2 H+ + L-glutamate + GMP + diphosphate + AMP (EC 6.3.5.2)
   enzyme: xanthosine-5'-phosphate:L-glutamine amido-ligase (AMP-forming), encoded by TP2G01000
3. ATP + GMP <=> ADP + GDP (EC 2.7.4.8)
   enzyme: guanylate kinase, encoded by TP6G25400, TP4G24150, TP5G05040, TP3G05120
4. ATP + GDP => ADP + GTP (EC 2.7.4.6)
   no enzyme is linked to this step in the database

Genes (7): TP1G14530, TP5G34520, TP2G01000, TP6G25400, TP4G24150, TP5G05040, TP3G05120

Pathway name: guanosine ribonucleotides de novo biosynthesis

Identifier: PWY-7221
Pathway class: Purine Riboucleotide De Novo Biosynthesis
Part of: superpathway of purine nucleotides de novo biosynthesis I; superpathway of guanosine nucleotides de novo biosynthesis I
Linked pathways: IMP -> Inosine-5'-phosphate Biosynthesis; GDP -> guanosine deoxyribonucleotides de novo biosynthesis I; GTP -> guanosine deoxyribonucleotides de novo biosynthesis II
Evidence in the reference record: experimental

Summary (from the reference record of this pathway):
The first purine nucleotide that is synthesized de novo is IMP. IMP is converted to XMP by the enzyme inosine 5'-monophosphate dehydrogenase, and the latter is converted to the first guanosine nucleotide, GMP, by the action of GMP synthetase, an enzyme that can use either glutamine or ammonia as substrate. GMP is phosphorylated to GDP and subsequently to GTP by the enzymes guanylate kinase and nucleoside diphosphate kinase, respectively. In bacterial systems genetic studies indicate that the majority of de novo purine biosynthetic genes are unlinked but may act as a single unit of regulation controlled by the `purR' repressor protein [PMID 2404765].
